NAD(+) biosynthesis in Clostridium bornimense

Class: Cofactor biosynthesis. Proteins placed by automatic annotation (unreviewed entries).

Sub-pathway: iminoaspartate from L-aspartate (oxidase route)
Step 1 of 1: L-aspartate oxidase (EC 1.4.3.16). Genes: nadB (CM240_2599, W6RZ20)
  L-aspartate + O2 = iminosuccinate + H2O2 [RHEA:25876]

Sub-pathway: nicotinate D-ribonucleotide from nicotinate
Step 1 of 1: nicotinate phosphoribosyltransferase (EC 6.3.4.21). Genes: pncB (CM240_0036, W6SC74)
  5-phospho-alpha-D-ribose 1-diphosphate + nicotinate + ATP + H2O = nicotinate beta-D-ribonucleotide + ADP + phosphate + diphosphate [RHEA:36163]

Sub-pathway: quinolinate from iminoaspartate
Step 1 of 1: quinolinate synthase (EC 2.5.1.72). Genes: nadA (CM240_2598, W6S5U5)
  iminosuccinate + dihydroxyacetone phosphate = quinolinate + phosphate + 2 H2O + H(+) [RHEA:25888]

Sub-pathway: nicotinate D-ribonucleotide from quinolinate
Step 1 of 1: nicotinate-nucleotide diphosphorylase (carboxylating) (EC 2.4.2.19). Genes: nadC (CM240_2600, W6S1H1)
  nicotinate beta-D-ribonucleotide + CO2 + diphosphate = quinolinate + 5-phospho-alpha-D-ribose 1-diphosphate + 2 H(+) [RHEA:12733]

Sub-pathway: deamido-NAD(+) from nicotinate D-ribonucleotide
Step 1 of 1: nicotinate-nucleotide adenylyltransferase (EC 2.7.7.18); bis(5'-nucleosyl)-tetraphosphatase (symmetrical) (EC 3.6.1.41). Genes: nadD (CM240_1495, W6RYF0)
  nicotinate beta-D-ribonucleotide + ATP + H(+) = deamido-NAD(+) + diphosphate [RHEA:22860]
  P(1),P(4)-bis(5'-adenosyl) tetraphosphate + H2O = 2 ADP + 2 H(+) [RHEA:24252]

Sub-pathway: NAD(+) from deamido-NAD(+) (L-Gln route)
Step 1 of 1: NAD(+) synthase (glutamine-hydrolyzing) (EC 6.3.5.1). Genes: nadE (CM240_0555, W6SDI3)
  deamido-NAD(+) + L-glutamine + ATP + H2O = L-glutamate + AMP + diphosphate + NAD(+) + H(+) [RHEA:24384]
